Secondary metabolism > phenolics > p-coumaroyl-CoA biosynthesis
Zea mays, MapMan bin assignment (PLAZA 5.0)

Identifier: 9.2.1
Parent bin: Secondary metabolism > phenolics
Child terms with annotated genes: Secondary metabolism > phenolics > p-coumaroyl-CoA biosynthesis > phenylalanine ammonia lyase activity (18); Secondary metabolism > phenolics > p-coumaroyl-CoA biosynthesis > cinnamate 4-hydroxylase (C4H) (3); Secondary metabolism > phenolics > p-coumaroyl-CoA biosynthesis > p-coumarate:CoA ligase (4CL) (5)

Secondary metabolism > phenolics > p-coumaroyl-CoA biosynthesis > phenylalanine ammonia lyase activity (18):
LOC100273579 LOC109943525 Zm00001eb228950 Zm00001eb185240 LOC100273397 LOC100383172 LOC100384215 Zm00001eb006840 LOC100281532 LOC100281098 LOC103629798 LOC100193397 LOC100381820 LOC100284020 LOC100281042 Zm00001eb205530 LOC100285115 LOC103627433

Secondary metabolism > phenolics > p-coumaroyl-CoA biosynthesis > cinnamate 4-hydroxylase (C4H) (3):
- LOC100272756 (putative cytochrome P450 superfamily protein)
- LOC100272801 (putative cytochrome P450 superfamily protein)
- LOC103636555 (trans-cinnamate 4-monooxygenase)

Secondary metabolism > phenolics > p-coumaroyl-CoA biosynthesis > p-coumarate:CoA ligase (4CL) (5):
- LOC100191997 (uncharacterized LOC100191997)
- LOC103653401 (4-coumarate--CoA ligase 1 pseudogene)
- LOC103653944 (probable 4-coumarate--CoA ligase 2)
- LOC542166 (4-coumarate--CoA ligase 1)
- Zm00001eb389420
